Purine salvage in Kosakonia sacchari SP1

Genome GCF_000300455.3 (Gammaproteobacteria); 3 of 5 orthologous groups present.

- DeoD, Purine-nucleoside phosphorylase (COG0813; EC 2.4.2.1): C813_RS42525 (WP_017457844.1, 239 aa)
- Apt, Adenine/guanine phosphoribosyltransferases (COG0503; EC 2.4.2.7): C813_RS40415 (WP_017459999.1, 183 aa), C813_RS41230 (WP_010427903.1, 152 aa)
- HptA, Hypoxanthine-guanine phosphoribosyltransferase (COG0634; EC 2.4.2.8): C813_RS41915 (WP_017457963.1, 178 aa)
Not found in this genome: XapA (COG0005), Hpt1 (COG2236)
